Pathway: Bacterial secretion system - Sphingomonas panacisoli
KEGG pathway spai03070
Organism: Sphingomonas panacisoli (Prokaryotes > Bacteria > Alphaproteobacteria > Sphingomonas)
Projected from a reference pathway through KEGG orthologs, so not all of it need apply to this organism.
Only part of this genome's gene assignments is listed here.
Class: Environmental Information Processing > Membrane transport

Genes
- gspD (FPZ24_09820): general secretion pathway protein D [K02453]
- FPZ24_09815: type II secretion system protein GspE [K02454; EC 7.4.2.8]
- gspF (FPZ24_09810): general secretion pathway protein F [K02455]
- gspG (FPZ24_09805): general secretion pathway protein G [K02456]
- gspH (FPZ24_09800): general secretion pathway protein H [K02457]
- gspJ (FPZ24_09790): general secretion pathway protein J [K02459]
- secA (FPZ24_09330): preprotein translocase subunit SecA [K03070; EC 7.4.2.8]
- secB (FPZ24_05415): preprotein translocase subunit SecB [K03071]
- secD (FPZ24_02210): preprotein translocase subunit SecD [K03072]
- secE (FPZ24_11365): preprotein translocase subunit SecE [K03073]
- secG (FPZ24_08990): preprotein translocase subunit SecG [K03075]
- secY (FPZ24_05810): preprotein translocase subunit SecY [K03076]
- FPZ24_07460: signal recognition particle protein [K03106; EC 3.6.5.4]
- ftsY (FPZ24_07435): fused signal recognition particle receptor [K03110]
- tatB (FPZ24_11100): sec-independent protein translocase protein TatB [K03117]
- tatC (FPZ24_11095): sec-independent protein translocase protein TatC [K03118]
- yajC (FPZ24_02205): preprotein translocase subunit YajC [K03210]
- yidC (FPZ24_06290): YidC/Oxa1 family membrane protein insertase [K03217]
- FPZ24_13570: serine/threonine-protein phosphatase [K11915; EC 3.1.3.16]
